Organism: Xenopus tropicalis

Receptors in cell-cell communication lists:
- fgfr1: listed by ConnectomeDB2025; inferred from the human pair; PMID 8663044
- fgfr2: listed by ConnectomeDB2025; inferred from the human pair; PMID 8663044
- fgfr3: listed by ConnectomeDB2025; inferred from the human pair; PMID 8663044
- fgfr4: listed by ConnectomeDB2025; inferred from the human pair; PMID 1385111, 8663044

Ligand: fgf6